Coenzyme A biosynthesis in Paraburkholderia sediminicola

Class: Cofactor biosynthesis. Proteins placed by automatic annotation (unreviewed entries).

Sub-pathway: CoA from (R)-pantothenate
Step 1 of 5: pantothenate kinase (EC 2.7.1.33). Genes: coaX (LMG24238_03908, A0A6J5BHX6)
  (R)-pantothenate + ATP = (R)-4'-phosphopantothenate + ADP + H(+) [RHEA:16373]
Step 3 of 5: phosphopantothenoylcysteine decarboxylase (EC 4.1.1.36); phosphopantothenate--cysteine ligase (CTP) (EC 6.3.2.5). Genes: coaBC (LMG24238_02685, A0A6J5AY43)
  N-[(R)-4-phosphopantothenoyl]-L-cysteine + H(+) = (R)-4'-phosphopantetheine + CO2 [RHEA:16793]
  (R)-4'-phosphopantothenate + L-cysteine + CTP = N-[(R)-4-phosphopantothenoyl]-L-cysteine + CMP + diphosphate + H(+) [RHEA:19397]
Step 4 of 5: pantetheine-phosphate adenylyltransferase (EC 2.7.7.3). Genes: coaD (LMG24238_04027, A0A6J5BJM0)
  (R)-4'-phosphopantetheine + ATP + H(+) = 3'-dephospho-CoA + diphosphate [RHEA:19801]
Step 5 of 5: dephospho-CoA kinase (EC 2.7.1.24). Genes: coaE (LMG24238_07024, A0A6J5CT91)
  3'-dephospho-CoA + ATP = ADP + CoA + H(+) [RHEA:18245]
